One subsystem of EMBL GEMs Herminiimonas arsenicoxydans, a genome-scale metabolic model of Herminiimonas arsenicoxydans: 4 reactions and 4 genes.
The model file names no subsystems; reactions are grouped by the subsystem or pathway that their identifiers have in BiGG, VMH, KEGG or MetaCyc, so a group may be only a fragment of its pathway.

- Dihydroxyacetone phosphate → Methylglyoxal + Phosphate in the cytosol. Methylglyoxal synthase (EC 4.2.3.3), spontaneous (no gene).
- H+ + Methylglyoxal + NADPH → Acetol + NADP+ in the cytosol. Aldose reductase (methylglyoxal) (EC 1.1.1.-), encoded by WP_011872670.1.
- Reduced glutathione + Methylglyoxal → (R)-S-Lactoylglutathione in the cytosol. Lactoylglutathione lyase (EC 4.4.1.5), encoded by WP_011869939.1.
- H2O + (R)-S-Lactoylglutathione → Reduced glutathione + H+ + D-Lactate in the cytosol. Hydroxyacylglutathione hydrolase (EC 3.1.2.6), encoded by WP_011870441.1 or WP_011871718.1.

Genes: WP_011872670.1, WP_011870441.1, WP_011871718.1, WP_011869939.1

Subsystem: Methylglyoxal Metabolism